L-histidine biosynthesis in Bradyrhizobium icense

Class: Amino-acid biosynthesis. Proteins placed by automatic annotation (unreviewed entries).

Sub-pathway: L-histidine from 5-phospho-alpha-D-ribose 1-diphosphate
Step 1 of 9: ATP phosphoribosyltransferase (EC 2.4.2.17). Genes: hisG (LMTR13_33380, A0A1B1UND9)
  1-(5-phospho-beta-D-ribosyl)-ATP + diphosphate = 5-phospho-alpha-D-ribose 1-diphosphate + ATP [RHEA:18473]
Step 2 of 9: phosphoribosyl-ATP diphosphatase (EC 3.6.1.31). Genes: hisE (LMTR13_00090, A0A1B1U7V5), hisE (LMTR13_35085, A0A1B1UP47)
  1-(5-phospho-beta-D-ribosyl)-ATP + H2O = 1-(5-phospho-beta-D-ribosyl)-5'-AMP + diphosphate + H(+) [RHEA:22828]
Step 3 of 9: phosphoribosyl-AMP cyclohydrolase (EC 3.5.4.19); phosphoribosyl-ATP diphosphatase (EC 3.6.1.31). Genes: hisI (LMTR13_16295, A0A1B1UFE9)
  1-(5-phospho-beta-D-ribosyl)-5'-AMP + H2O = 1-(5-phospho-beta-D-ribosyl)-5-[(5-phospho-beta-D-ribosylamino)methylideneamino]imidazole-4-carboxamide [RHEA:20049]
  1-(5-phospho-beta-D-ribosyl)-ATP + H2O = 1-(5-phospho-beta-D-ribosyl)-5'-AMP + diphosphate + H(+) [RHEA:22828]
Step 4 of 9: 1-(5-phosphoribosyl)-5-[(5-phosphoribosylamino)methylideneamino]imidazole-4-carboxamide isomerase (EC 5.3.1.16). Genes: hisA (LMTR13_00080, A0A1B1UQY5)
  1-(5-phospho-beta-D-ribosyl)-5-[(5-phospho-beta-D-ribosylamino)methylideneamino]imidazole-4-carboxamide = 5-[(5-phospho-1-deoxy-D-ribulos-1-ylimino)methylamino]-1-(5-phospho-beta-D-ribosyl)imidazole-4-carboxamide [RHEA:15469]
Step 5 of 9: imidazole glycerol-phosphate synthase (EC 4.3.2.10). Genes: hisF (LMTR13_00085, A0A1B1U7U6)
  5-[(5-phospho-1-deoxy-D-ribulos-1-ylimino)methylamino]-1-(5-phospho-beta-D-ribosyl)imidazole-4-carboxamide + L-glutamine = D-erythro-1-(imidazol-4-yl)glycerol 3-phosphate + 5-amino-1-(5-phospho-beta-D-ribosyl)imidazole-4-carboxamide + L-glutamate + H(+) [RHEA:24793]
Step 5 of 9: imidazole glycerol-phosphate synthase (EC 4.3.2.10); glutaminase (EC 3.5.1.2). Genes: hisH (LMTR13_00075, A0A1B1U7R3)
  5-[(5-phospho-1-deoxy-D-ribulos-1-ylimino)methylamino]-1-(5-phospho-beta-D-ribosyl)imidazole-4-carboxamide + L-glutamine = D-erythro-1-(imidazol-4-yl)glycerol 3-phosphate + 5-amino-1-(5-phospho-beta-D-ribosyl)imidazole-4-carboxamide + L-glutamate + H(+) [RHEA:24793]
  L-glutamine + H2O = L-glutamate + NH4(+) [RHEA:15889]
Step 6 of 9: imidazoleglycerol-phosphate dehydratase (EC 4.2.1.19). Genes: hisB (LMTR13_00065, A0A1B1U7P6)
  D-erythro-1-(imidazol-4-yl)glycerol 3-phosphate = 3-(imidazol-4-yl)-2-oxopropyl phosphate + H2O [RHEA:11040]
Step 7 of 9: histidinol-phosphate transaminase (EC 2.6.1.9). Genes: hisC (LMTR13_24875, A0A1B1UJG0), hisC (LMTR13_34560, A0A1B1UP42)
  L-histidinol phosphate + 2-oxoglutarate = 3-(imidazol-4-yl)-2-oxopropyl phosphate + L-glutamate [RHEA:23744]
Step 9 of 9: histidinol dehydrogenase (EC 1.1.1.23). Genes: hisD (LMTR13_03125, A0A1B1U972)
  L-histidinol + 2 NAD(+) + H2O = L-histidine + 2 NADH + 3 H(+) [RHEA:20641]
